MapMan bin: Vesicle trafficking > ER export trafficking > Coat protein II (COPII) coatomer machinery > coat protein complex > Sec23/24 cargo adaptor subcomplex
Species: Secale cereale
Database: MapMan bin assignment (PLAZA 5.0)
Identifier: 22.1.1.1.3
Parent bin: Vesicle trafficking > ER export trafficking > Coat protein II (COPII) coatomer machinery > coat protein complex
Child terms with annotated genes: Vesicle trafficking > ER export trafficking > Coat protein II (COPII) coatomer machinery > coat protein complex > Sec23/24 cargo adaptor subcomplex > component Sec23 (6); Vesicle trafficking > ER export trafficking > Coat protein II (COPII) coatomer machinery > coat protein complex > Sec23/24 cargo adaptor subcomplex > component Sec24 (2)

Vesicle trafficking > ER export trafficking > Coat protein II (COPII) coatomer machinery > coat protein complex > Sec23/24 cargo adaptor subcomplex > component Sec23 (6):
GWHGASIY018716, GWHGASIY018855, GWHGASIY019830, GWHGASIY026588, GWHGASIY026595, GWHGASIY028241

Vesicle trafficking > ER export trafficking > Coat protein II (COPII) coatomer machinery > coat protein complex > Sec23/24 cargo adaptor subcomplex > component Sec24 (2):
GWHGASIY042130 GWHGASIY019041
